TGM4
Organism: Homo sapiens
Evidence: text mining, prediction, high-throughput screens or automatic expansion of pathway diagrams; not curated as such by hand
Identifier: P49221
Protein name: Protein-glutamine gamma-glutamyltransferase 4

Text-mined or predicted regulation:
1. Transcription factors without a cited paper, each regulates transcription of TGM4: CTCF, EGR1, FOS, HNF4A, STAT1, TFAP2C [PAZAR, DoRothEA confidence D]